Organism: Zea mays
Source: MaizeCyc Gramene table (computationally predicted pathway/genome database)
The source copy stores no step order; order and directions below are inferred from shared metabolites.

Reaction steps:
1. glutathione + hypoglycin A => hypoglycin B + L-cysteinylglycine (EC 2.3.2.2)
   enzyme: gamma-glutamyltransferase, encoded by GBWI-65746, GBWI-57165, GBWI-60253, GBWI-71945, GBWI-49488, GBWI-67432, GBWI-50070, GBWI-69656, GBWI-79941, GBWI-75552, GBWI-81529, GBWI-76650, GBWI-62018
   enzyme: Gibberellin 2-beta-dioxygenase, encoded by GBWI-57651, GBWI-76231
   enzyme: Gamma-glutamyltransferase, encoded by GBWI-62191, GBWI-57775, GBWI-69526, GBWI-63901, GBWI-68453, GBWI-49126, GBWI-76500, GBWI-73378, GBWI-53221, GBWI-49598, GBWI-64020, GBWI-52780, GBWI-54542, GBWI-78664, GBWI-84584, GBWI-62287, GBWI-49599, GBWI-54799, GBWI-76722, GBWI-56648
   enzyme: Glycerol kinase, encoded by GBWI-77621
   enzyme: Nucleoside-triphosphatase, encoded by GBWI-56636, GBWI-58574
   enzyme: Pepsin A, encoded by GBWI-64024, GBWI-55194, GBWI-64023
   enzyme: Protein-tyrosine-phosphatase, encoded by GBWI-51579
2. L-threonine => 2-oxobutanoate + ammonium (EC 4.3.1.19)
   enzyme: Threonine synthase, encoded by GBWI-64826, GBWI-64828, GBWI-87215

Genes (45): GBWI-65746, GBWI-57651, GBWI-62191, GBWI-76231, GBWI-77621, GBWI-57165, GBWI-57775, GBWI-56636, GBWI-64024, GBWI-69526, GBWI-63901, GBWI-60253, GBWI-68453, GBWI-49126, GBWI-76500, GBWI-71945, GBWI-73378, GBWI-53221, GBWI-51579, GBWI-49598, GBWI-49488, GBWI-67432, GBWI-64020, GBWI-50070, GBWI-69656, GBWI-52780, GBWI-54542, GBWI-79941, GBWI-75552, GBWI-78664, GBWI-84584, GBWI-62287, GBWI-81529, GBWI-55194, GBWI-49599, GBWI-54799, GBWI-76722, GBWI-58574, GBWI-76650, GBWI-62018, GBWI-64023, GBWI-56648, GBWI-64826, GBWI-64828, GBWI-87215

Pathway name: hypoglycin biosynthesis

Identifier: PWY-5826
Pathway class: Toxin Biosynthesis
Expected taxonomic range: Embryophyta
Expected taxonomic range: Embryophyta
References: PMID 13144762, 16099087, 15721943

Summary (from the reference record of this pathway):
Hypoglycin A and hypoglycin B were originally identified as bioactive compounds in the ackee plant (Blighia sapida) [PMID 13144762]. These plants produce ackee fruit, the national fruit of Jamaica. Although this fruit is safe to eat when ripe, ingestion of the unripe fruit may contribute to a suite of symptoms known as "vomiting disease" that can even cause death in extreme cases [PMID 16099087]. Hypoglycin A appears to be a primary causative agent; it is present in the portion of the fruit that is consumed (the arillus), but its levels drop more than 10-fold during the ripening process. When hypoglycin A is ingested by an animal, it is converted to methylene-cyclopropyl-acetyl-coenzyme A, which can irreversibly bind to flavin-adenine-dinucleotide and interfere with the complete beta-oxidation of fatty acids [PMID 16099087]. Although enzymatic activities have been detected in ackee plants for the final two steps of the hypoglycin biosynthetic pathway, many of the steps are hypothetical and await further characterization. Some general evidence for this pathway is provided by radiotracer studies. For instance, radio-labeled threonine can be incorporated in hypoglycin A. Radio-labeled methionine can also be incorporated, but, it is hypothesized to act as the methyl donor to 2-oxobutanoate. In addition, incorporation of radiolabeled acetate into hypoglycin A is predicted to occur through the conversion of acetate to acetyl-CoA. Acetyl-CoA is then hypothesized to react with 2-oxohexa-4,5-cyclopropyl-5-enoate. Additional enzymatic assays using ackee protein extracts suggest the presence of an enzyme capable of performing this reaction to produce 3-hydroxy-3-carboxy-4,5-cyclopropylhex-5-enoate, but the precursor compound could not be isolated for in vitro assays. In general, most of the intermediates in this proposed pathway have not been isolated, and the steps in the pathway from 3-hydroxy-3-carboxy-4,5-cyclopropylhex-5-enoate to beta-methylenecyclopropyl pyruvate are only suggested by analogy to the leucine biosynthetic pathway [PMID 13978769]. A study in the related species, Billia hippocastanum led to the hypothesis that MCPG could also be used as a precursor for hypoglycin, but this has not been studied in ackee plants. Production of hypoglycin A and B occurs in a number of other plants, including Billia hippocastanum and several species in the genus Acer, including sycamore (Acer pseudoplatanus). Studying the biosynthesis of these compounds may have more widespread importance because hypoglycin A and B are part of a larger family of oligopeptide and other amino acid derivatives produced in plants. For example, γ-glutamyl peptides similar to hypoglycin B serve as precursors for a number of flavor compounds in onion, and a γ-glutamyltranspeptidase has been identified in this species [PMID 15721943]. There may be considerable opportunities for the identification of common compounds and similar enzymes found by simultaneous study of these related pathways.
